Metabolism of xenobiotics by cytochrome P450 - Mya arenaria (softshell)
KEGG pathway maea00980
Organism: Mya arenaria (softshell) (Eukaryotes > Animals > other Protostomes > Mollusks)
Derived from the reference map by orthology, which does not show that the pathway is active here.
Only part of this genome's gene assignments is listed here.
Class: Metabolism > Xenobiotics biodegradation and metabolism

## Reactions
* Benzo[a]pyrene => Benzo[a]pyrene-4,5-oxide + Benzo[a]pyrene-9,10-oxide + Benzo[a]pyrene-7,8-oxide. Benzo[a]pyrene + NADPH + Oxygen + H+ <=> Benzo[a]pyrene-9,10-oxide + NADP+ + H2O (R07079, EC 1.14.14.1). Catalysed by cytochrome P450 family 1 subfamily B1: 128228812.
* Benzo[a]pyrene-7,8-dihydrodiol => Benzo[a]pyrene-7,8-dihydrodiol-9,10-oxide. Benzo[a]pyrene-7,8-dihydrodiol + NADPH + Oxygen + H+ <=> Benzo[a]pyrene-7,8-dihydrodiol-9,10-oxide + NADP+ + H2O (R07085, EC 1.14.14.1). Catalysed by cytochrome P450 family 1 subfamily B1: 128228812.
* 9-Hydroxybenzo[a]pyrene => 9-Hydroxybenzo[a]pyrene-4,5-oxide. 9-Hydroxybenzo[a]pyrene + NADPH + Oxygen + H+ <=> 9-Hydroxybenzo[a]pyrene-4,5-oxide + NADP+ + H2O (R07087, EC 1.14.14.1). Catalysed by cytochrome P450 family 1 subfamily B1: 128228812.
* Benzo[a]pyrene => Benzo[a]pyrene-4,5-oxide + Benzo[a]pyrene-9,10-oxide + Benzo[a]pyrene-7,8-oxide. Benzo[a]pyrene + NADPH + Oxygen + H+ <=> Benzo[a]pyrene-7,8-oxide + NADP+ + H2O (R07080, EC 1.14.14.1). Catalysed by cytochrome P450 family 1 subfamily B1: 128228812.
* Benzo[a]pyrene => Benzo[a]pyrene-4,5-oxide + Benzo[a]pyrene-9,10-oxide + Benzo[a]pyrene-7,8-oxide. Benzo[a]pyrene + NADPH + Oxygen + H+ <=> Benzo[a]pyrene-4,5-oxide + NADP+ + H2O (R07081, EC 1.14.14.1). Catalysed by cytochrome P450 family 1 subfamily B1: 128228812.
* 7,12-Dimethylbenz[a]anthracene => 1a,11b-Dihydro-4,9-dimethylbenz[a]anthra[3,4-b]oxirene. 7,12-Dimethylbenz[a]anthracene + Oxygen + NADPH + H+ <=> 1a,11b-Dihydro-4,9-dimethylbenz[a]anthra[3,4-b]oxirene + H2O + NADP+ (R09416, EC 1.14.14.1). Catalysed by cytochrome P450 family 1 subfamily B1: 128228812.
* trans-3,4-Dihydro-3,4-dihydroxy-7,12-dimethylbenz[a]anthracene => (1aalpha,2beta,3alpha,11calpha)-1a,2,3,11c-Tetrahydro-6,11-dimethylbenzo[6,7]phenanthro[3,4-b]oxirene-2,3-diol. trans-3,4-Dihydro-3,4-dihydroxy-7,12-dimethylbenz[a]anthracene + Oxygen + NADPH + H+ <=> (1aalpha,2beta,3alpha,11calpha)-1a,2,3,11c-Tetrahydro-6,11-dimethylbenzo[6,7]phenanthro[3,4-b]oxirene-2,3-diol + H2O + NADP+ (R09418, EC 1.14.14.1). Catalysed by cytochrome P450 family 1 subfamily B1: 128228812.
* 4-(N-Nitrosomethylamino)-1-(3-pyridyl)-1-butanone => 4-(Methylnitrosamino)-1-(3-pyridyl)-1-butanol. 4-(N-Nitrosomethylamino)-1-(3-pyridyl)-1-butanone + NADPH + H+ <=> 4-(Methylnitrosamino)-1-(3-pyridyl)-1-butanol + NADP+ (R09420, EC 1.1.1.146, 1.1.1.184). Catalysed by carbonyl reductase 1: 128231185; corticosteroid 11-beta-dehydrogenase isozyme 1: 128222792.
* 7,12-Dimethylbenz[a]anthracene => 7,12-Dimethylbenz[a]anthracene 5,6-oxide. 7,12-Dimethylbenz[a]anthracene + Oxygen + NADPH + H+ <=> 7,12-Dimethylbenz[a]anthracene 5,6-oxide + H2O + NADP+ (R09442, EC 1.14.14.1). Catalysed by cytochrome P450 family 1 subfamily B1: 128228812.
